Other glycan degradation - Paenibacillus roseipurpureus
KEGG pathway proo00511
Organism: Paenibacillus roseipurpureus (Prokaryotes > Bacteria > Bacilli > Paenibacillus)
Genes are placed on KEGG's reference pathway by orthology. The organism may not use every step.
Class: Metabolism > Glycan biosynthesis and metabolism

[Genes]
MJB10_08340: glycoside hydrolase family 2 TIM barrel-domain containing protein [K01190; EC 3.2.1.23]
MJB10_08865: glycoside hydrolase family 2 TIM barrel-domain containing protein [K01190; EC 3.2.1.23]
MJB10_16130: glycoside hydrolase family 2 TIM barrel-domain containing protein [K01190; EC 3.2.1.23]
MJB10_03700: alpha-mannosidase [K01191; EC 3.2.1.24]
MJB10_07905: glycoside hydrolase family 38 C-terminal domain-containing protein [K01191; EC 3.2.1.24]
MJB10_08275: glycoside hydrolase family 38 C-terminal domain-containing protein [K01191; EC 3.2.1.24]
MJB10_04520: glycoside hydrolase family 2 protein [K01192; EC 3.2.1.25]
MJB10_09010: glycoside hydrolase family 2 protein [K01192; EC 3.2.1.25]
MJB10_05425: alpha-L-fucosidase [K01206; EC 3.2.1.51]
MJB10_16870: alpha-L-fucosidase [K01206; EC 3.2.1.51]
MJB10_20640: alpha-L-fucosidase [K01206; EC 3.2.1.51]
MJB10_08715: glycoside hydrolase family 95 protein [K15923; EC 3.2.1.51]
MJB10_08960: glycoside hydrolase family 95 protein [K15923; EC 3.2.1.51]
MJB10_17710: glycoside hydrolase family 95 protein [K15923; EC 3.2.1.51]
MJB10_18210: glycoside hydrolase family 95 protein [K15923; EC 3.2.1.51]
